Gut microbiome atlas model msp_1128: Transport
Organism: unclassified Agathobaculum (metagenomic species pangenome msp_1128)
138 reactions.
The model file names no subsystems; reactions are grouped by the subsystem or pathway that their identifiers have in BiGG, VMH, KEGG or MetaCyc, so a group may be only a fragment of its pathway.

- Cl- [boundary] <=> Cl- [cytosol]. t_Cl, no gene assigned.
- Sulfate [boundary] <=> Sulfate [cytosol]. t_Sulfate, no gene assigned.
- Cu2+ [boundary] <=> Cu2+ [cytosol]. t_Cu2+, no gene assigned.
- Mg [boundary] <=> Mg [cytosol]. t_Mg, no gene assigned.
- Ca2+ [boundary] <=> Ca2+ [cytosol]. t_Ca2+, no gene assigned.
- NH3 [boundary] <=> NH3 [cytosol]. t_NH3, no gene assigned.
- H2O [boundary] <=> H2O [cytosol]. t_H2O, no gene assigned.
- Biomass [boundary] <=> Biomass [cytosol]. t_Biomass, no gene assigned.
- Butyrate [boundary] <=> Butyrate [cytosol]. t_Butyrate, no gene assigned.
- D-Lactate [boundary] <=> D-Lactate [cytosol]. t_D-Lactate, no gene assigned.
- Ethanol [boundary] <=> Ethanol [cytosol]. t_Ethanol, no gene assigned.
- Formate [boundary] <=> Formate [cytosol]. t_Formate, no gene assigned.
- H2 [boundary] <=> H2 [cytosol]. t_H2, no gene assigned.
- Nitrite [boundary] <=> Nitrite [cytosol]. t_Nitrite, no gene assigned.
- Phosphate [boundary] <=> Phosphate [cytosol]. t_Phosphate, no gene assigned.
- O2 [boundary] <=> O2 [cytosol]. t_O2, no gene assigned.
- D-Glucose [boundary] <=> D-Glucose [cytosol]. t_D-Glucose, no gene assigned.
- CO2 [boundary] <=> CO2 [cytosol]. t_CO2, no gene assigned.
- Acetate [boundary] <=> Acetate [cytosol]. t_Acetate, no gene assigned.
- Succinate [boundary] <=> Succinate [cytosol]. t_Succinate, no gene assigned.
- H2S [boundary] <=> H2S [cytosol]. t_H2S, no gene assigned.
- Fe2+ [boundary] <=> Fe2+ [cytosol]. t_Fe2, no gene assigned.
- fe3 [boundary] <=> fe3 [cytosol]. t_fe3, no gene assigned.
- Acetaldehyde [boundary] <=> Acetaldehyde [cytosol]. t_Acetaldehyde, no gene assigned.
- Adenosine [boundary] <=> Adenosine [cytosol]. t_Adenosine, no gene assigned.
- AMP [boundary] <=> AMP [cytosol]. t_AMP, no gene assigned.
- Amylotriose [boundary] <=> Amylotriose [cytosol]. t_Amylotriose, no gene assigned.
- Choline [boundary] <=> Choline [cytosol]. t_Choline, no gene assigned.
- Cytidine [boundary] <=> Cytidine [cytosol]. t_Cytidine, no gene assigned.
- Cytosine [boundary] <=> Cytosine [cytosol]. t_Cytosine, no gene assigned.
- D-Alanine [boundary] <=> D-Alanine [cytosol]. t_DAlanine, no gene assigned.
- Deoxyadenosine [boundary] <=> Deoxyadenosine [cytosol]. t_Deoxyadenosine, no gene assigned.
- Deoxyguanosine [boundary] <=> Deoxyguanosine [cytosol]. t_Deoxyguanosine, no gene assigned.
- Deoxyinosine [boundary] <=> Deoxyinosine [cytosol]. t_Deoxyinosine, no gene assigned.
- Deoxyuridine [boundary] <=> Deoxyuridine [cytosol]. t_Deoxyuridine, no gene assigned.
- D-Ribose [boundary] <=> D-Ribose [cytosol]. t_DRibose, no gene assigned.
- Glycerol [boundary] <=> Glycerol [cytosol]. t_Glycerol, no gene assigned.
- GSH [boundary] <=> GSH [cytosol]. t_GSH, no gene assigned.
- Guanine [boundary] <=> Guanine [cytosol]. t_Guanine, no gene assigned.
- H2S2O3 [boundary] <=> H2S2O3 [cytosol]. t_H2S2O3, no gene assigned.
- Heme [boundary] <=> Heme [cytosol]. t_Heme, no gene assigned.
- Homocysteine [boundary] <=> Homocysteine [cytosol]. t_Homocysteine, no gene assigned.
- HYXN [boundary] <=> HYXN [cytosol]. t_HYXN, no gene assigned.
- Inosine [boundary] <=> Inosine [cytosol]. t_Inosine, no gene assigned.
- L-Alanine [boundary] <=> L-Alanine [cytosol]. t_LAlanine, no gene assigned.
- L-Arginine [boundary] <=> L-Arginine [cytosol]. t_LArginine, no gene assigned.
- L-Asparagine [boundary] <=> L-Asparagine [cytosol]. t_LAsparagine, no gene assigned.
- L-Aspartate [boundary] <=> L-Aspartate [cytosol]. t_LAspartate, no gene assigned.
- L-Cysteine [boundary] <=> L-Cysteine [cytosol]. t_LCysteine, no gene assigned.
- L-Glutamate [boundary] <=> L-Glutamate [cytosol]. t_LGlutamate, no gene assigned.
- L-Glutamine [boundary] <=> L-Glutamine [cytosol]. t_LGlutamine, no gene assigned.
- L-Histidine [boundary] <=> L-Histidine [cytosol]. t_LHistidine, no gene assigned.
- L-Inositol [boundary] <=> L-Inositol [cytosol]. t_LInositol, no gene assigned.
- L-Isoleucine [boundary] <=> L-Isoleucine [cytosol]. t_LIsoleucine, no gene assigned.
- L-Leucine [boundary] <=> L-Leucine [cytosol]. t_LLeucine, no gene assigned.
- L-Lysine [boundary] <=> L-Lysine [cytosol]. t_LLysine, no gene assigned.
- L-Methionine [boundary] <=> L-Methionine [cytosol]. t_LMethionine, no gene assigned.
- L-Phenylalanine [boundary] <=> L-Phenylalanine [cytosol]. t_LPhenylalanine, no gene assigned.
- L-Threonine [boundary] <=> L-Threonine [cytosol]. t_LThreonine, no gene assigned.
- L-Tryptophan [boundary] <=> L-Tryptophan [cytosol]. t_LTryptophan, no gene assigned.
- L-Tyrosine [boundary] <=> L-Tyrosine [cytosol]. t_LTyrosine, no gene assigned.
- L-Valine [boundary] <=> L-Valine [cytosol]. t_LValine, no gene assigned.
- Maltose [boundary] <=> Maltose [cytosol]. t_Maltose, no gene assigned.
- Niacin [boundary] <=> Niacin [cytosol]. t_Niacin, no gene assigned.
- Ornithine [boundary] <=> Ornithine [cytosol]. t_Ornithine, no gene assigned.
- PPi [boundary] <=> PPi [cytosol]. t_PPi, no gene assigned.
- XAN [boundary] <=> XAN [cytosol]. t_XAN, no gene assigned.
- (R)-3-Hydroxybutanoate [boundary] <=> (R)-3-Hydroxybutanoate [cytosol]. t_(R)3Hydroxybutanoate, no gene assigned.
- 5'-Deoxyadenosine [boundary] <=> 5'-Deoxyadenosine [cytosol]. t_5Deoxyadenosine, no gene assigned.
- Acetoacetate [boundary] <=> Acetoacetate [cytosol]. t_Acetoacetate, no gene assigned.
- BET [boundary] <=> BET [cytosol]. t_BET, no gene assigned.
- Calomide [boundary] <=> Calomide [cytosol]. t_Calomide, no gene assigned.
- Citrate [boundary] <=> Citrate [cytosol]. t_Citrate, no gene assigned.
- Cys-Gly [boundary] <=> Cys-Gly [cytosol]. t_CysGly, no gene assigned.
- Glycine [boundary] <=> Glycine [cytosol]. t_Glycine, no gene assigned.
- L-Proline [boundary] <=> L-Proline [cytosol]. t_LProline, no gene assigned.
- Maltohexaose [boundary] <=> Maltohexaose [cytosol]. t_Maltohexaose, no gene assigned.
- Methanol [boundary] <=> Methanol [cytosol]. t_Methanol, no gene assigned.
- N-Acetyl-D-glucosamine [boundary] <=> N-Acetyl-D-glucosamine [cytosol]. t_NAcetylDglucosamine, no gene assigned.
- Putrescine [boundary] <=> Putrescine [cytosol]. t_Putrescine, no gene assigned.
- Pyridoxal [boundary] <=> Pyridoxal [cytosol]. t_Pyridoxal, no gene assigned.
- Riboflavin [boundary] <=> Riboflavin [cytosol]. t_Riboflavin, no gene assigned.
- Salicin [boundary] <=> Salicin [cytosol]. t_Salicin, no gene assigned.
- Spermidine [boundary] <=> Spermidine [cytosol]. t_Spermidine, no gene assigned.
- Sucrose [boundary] <=> Sucrose [cytosol]. t_Sucrose, no gene assigned.
- Thiamin [boundary] <=> Thiamin [cytosol]. t_Thiamin, no gene assigned.
- Thyminose [boundary] <=> Thyminose [cytosol]. t_Thyminose, no gene assigned.
- TRHL [boundary] <=> TRHL [cytosol]. t_TRHL, no gene assigned.
- Uracil [boundary] <=> Uracil [cytosol]. t_Uracil, no gene assigned.
- Uridine [boundary] <=> Uridine [cytosol]. t_Uridine, no gene assigned.
- Ursin [boundary] <=> Ursin [cytosol]. t_Ursin, no gene assigned.
- Mn2+ [boundary] <=> Mn2+ [cytosol]. t_Mn2+, no gene assigned.
- Formaldehyde [boundary] <=> Formaldehyde [cytosol]. t_Formaldehyde, no gene assigned.
- Fumarate [boundary] <=> Fumarate [cytosol]. t_Fumarate, no gene assigned.
- Adenine [boundary] <=> Adenine [cytosol]. t_Adenine, no gene assigned.
- Nicotinamide [boundary] <=> Nicotinamide [cytosol]. t_Nicotinamide, no gene assigned.
- Co2+ [boundary] <=> Co2+ [cytosol]. t_Co2+, no gene assigned.
- D-Glutamate [boundary] <=> D-Glutamate [cytosol]. t_D-Glutamate, no gene assigned.
- Nitrate [boundary] <=> Nitrate [cytosol]. t_Nitrate, no gene assigned.
- Chorismate [boundary] <=> Chorismate [cytosol]. t_Chorismate, no gene assigned.
- Folate [boundary] <=> Folate [cytosol]. t_Folate, no gene assigned.
- N-Acetyl-D-mannosamine [boundary] <=> N-Acetyl-D-mannosamine [cytosol]. t_N-Acetyl-D-mannosamine, no gene assigned.
- Siroheme [boundary] <=> Siroheme [cytosol]. t_Siroheme, no gene assigned.
- Menaquinone 7 [boundary] <=> Menaquinone 7 [cytosol]. t_Menaquinone 7, no gene assigned.
- NADH [cytosol] + 5 H+ [cytosol] + Menaquinone 7 [cytosol] => NAD [cytosol] + mql7 [cytosol] + 4 H+ [extracellularC]. NADH dehydrogenase (menaquinone-7 & 4 protons) (EC 1.6.5.3), no gene assigned.
- NADH [cytosol] + 3 H+ [cytosol] + Menaquinone 7 [cytosol] => NAD [cytosol] + mql7 [cytosol] + 2 H+ [extracellularC]. NADH dehydrogenase (Menaquinone 7 & 2 protons), no gene assigned.
- 2-Demethylmenaquinone 8 [boundary] <=> 2-Demethylmenaquinone 8 [cytosol]. t_2-Demethylmenaquinone 8, no gene assigned.
- NADH [cytosol] + 2-Demethylmenaquinone 8 [cytosol] + H+ [extracellularC] => NAD [cytosol] + 2-Demethylmenaquinol 8 [cytosol]. NADH dehydrogenase (demethylmenaquinone-8 & 3 protons) (periplasm) (EC 1.6.5.3), no gene assigned.
- NADH [cytosol] + 3.8 H+ [cytosol] + 2-Demethylmenaquinone 8 [cytosol] => NAD [cytosol] + 2-Demethylmenaquinol 8 [cytosol] + 2.8 H+ [extracellularC]. NADH dehydrogenase (demethylmenaquinone-8 & 2.8 protons) (EC 1.6.5.3), no gene assigned.
- Menaquinone 8 [boundary] <=> Menaquinone 8 [cytosol]. t_Menaquinone 8, no gene assigned.
- NADH [cytosol] + 4 H+ [cytosol] + Menaquinone 8 [cytosol] => NAD [cytosol] + Menaquinol 8 [cytosol] + 3 H+ [extracellularC]. NADH dehydrogenase (menaquinone-8 & 3 protons) (periplasm) (EC 1.6.5.3), no gene assigned.
- NADH [cytosol] + 3 H+ [cytosol] + Menaquinone 8 [cytosol] => NAD [cytosol] + Menaquinol 8 [cytosol] + 2 H+ [extracellularC]. NADH dehydrogenase (menaquinone-8 & 2 protons) (EC 1.6.5.3), no gene assigned.
- Ubiquinone-8 [boundary] <=> Ubiquinone-8 [cytosol]. t_Ubiquinone-8, no gene assigned.
- 2-Oxobutyrate [boundary] <=> 2-Oxobutyrate [cytosol]. t_2-Oxobutyrate, no gene assigned.
- 3MOP [boundary] <=> 3MOP [cytosol]. t_3MOP, no gene assigned.
- Neu5Ac [boundary] <=> Neu5Ac [cytosol]. t_Neu5Ac, no gene assigned.
- Glycerol-3-phosphate [boundary] <=> Glycerol-3-phosphate [cytosol]. t_Glycerol-3-phosphate, no gene assigned.
- H+ [boundary] <=> H+ [cytosol]. t_H+, no gene assigned.
- indol [boundary] <=> indol [cytosol]. t_indol, no gene assigned.
- Nicotinamide ribonucleotide [boundary] <=> Nicotinamide ribonucleotide [cytosol]. t_Nicotinamide ribonucleotide, no gene assigned.
- PAN [boundary] <=> PAN [cytosol]. t_PAN, no gene assigned.
- Pyridoxal phosphate [boundary] <=> Pyridoxal phosphate [cytosol]. t_Pyridoxal phosphate, no gene assigned.
- Zn2+ [boundary] <=> Zn2+ [cytosol]. t_Zn2+, no gene assigned.
- meso-2,6-Diaminopimelate [boundary] <=> meso-2,6-Diaminopimelate [cytosol]. t_meso-2,6-Diaminopimelate, no gene assigned.
- L-Serine [boundary] <=> L-Serine [cytosol]. t_L-Serine, no gene assigned.
- D-Fructose [boundary] <=> D-Fructose [cytosol]. t_D-Fructose, no gene assigned.
- Starch [boundary] <=> Starch [cytosol]. t_Starch, no gene assigned.
- octanoate [boundary] <=> octanoate [cytosol]. t_octanoate, no gene assigned.
- Amylose [boundary] <=> Amylose [cytosol]. t_Amylose, no gene assigned.
- Isovaleric acid [boundary] <=> Isovaleric acid [cytosol]. t_Isovaleric_acid, no gene assigned.
- H2O2 [boundary] <=> H2O2 [cytosol]. t_H2O2, no gene assigned.
- NO [boundary] <=> NO [cytosol]. t_Nitric_oxide, no gene assigned.
- NADH [cytosol] + 4 H+ [cytosol] + Ubiquinone-8 [cytosol] => NAD [cytosol] + Ubiquinol-8 [cytosol] + 3 H+ [extracellularC]. NADH dehydrogenase (ubiquinone-8 & 3 protons) (periplasm) (EC 1.6.5.3), no gene assigned.
- QH2 [cytosol] => Q [cytosol] + 2 H+ [extracellularC]. NADH:ubiquinone oxidoreductase (EC 1.6.5.3, 1.6.99.3), no gene assigned.
- NADH [cytosol] + 5 H+ [cytosol] + Ubiquinone-8 [cytosol] => NAD [cytosol] + Ubiquinol-8 [cytosol] + 4 H+ [extracellularC]. NADH dehydrogenase (ubiquinone-8 & 4 protons) (EC 1.6.5.3), no gene assigned.
- NADH [cytosol] + 5 H+ [cytosol] + methylmenaquinone 7 [cytosol] => NAD [cytosol] + methymenaquinol 7 [cytosol] + 4 H+ [extracellularC]. NADH dehydrogenase (methylmenaquinone-7 & 4 protons) (EC 1.6.5.3), no gene assigned.
- NADH [cytosol] + 4.5 H+ [cytosol] + Ubiquinone-8 [cytosol] => NAD [cytosol] + Ubiquinol-8 [cytosol] + 3.5 H+ [extracellularC]. NADH dehydrogenase (ubiquinone-8 & 3.5 protons) (EC 1.6.5.3), no gene assigned.
- Sulfite [boundary] <=> Sulfite [cytosol]. t_Sulfite, no gene assigned.